L-ascorbate biosynthesis I (L-galactose pathway)

Organism: Zea mays B97
Source: MaizeGDB_E2P2_B97 E2P2 pathway table (computationally predicted pathway/genome database)

Identifier: PWY-882
Synonyms: vitamin C biosynthesis; ascorbic acid biosynthesis; L-ascorbic acid biosynthesis I; Smirnoff-Wheeler pathway
Pathway class: Ascorbate Biosynthesis
Evidence in the reference record: computational

Summary (from the reference record of this pathway):
Ascorbate (vitamin C) is an important antioxidant and an enzyme cofactor. Higher plants and higher animals (but not humans) can synthesize ascorbate. Plants provide the major dietary vitamin C source for humans. The plant ascorbate biosynthesis pathways have only been recently proposed. They differ from what was found in mammals. About the different routes of ascorbate biosynthesis in plants: The existence of alternative routes in plants and the contribution of each route to ascorbate biosynthesis in vivo have been under debate. Wheeler et al originally proposed a so called linear L-galactose pathway (depicted here) that will require PMI (phosphomannose isomerase), PMM (phosphomannomutase) and VTC1 (GDP-D-mannose pyrophosphorylase) among the others [PMID 9620799]. The failure of detecting PMI activity in many plants in the past has prompted the search for alternative routes and the subsequent proposal of the L-gulose pathway (see L-ascorbate biosynthesis II (plants, L-gulose pathway)) [PMID 12954627], VTC2 cycle (see VTC2 cycle) [PMID 17485667], and extended VTC2 cycle (see extended VTC2 cycle) [PMID 17950389]. However, the recent detection of PMI activity in Arabidopsis, the lower ascorbate contents observed in a PMI silencing line of tobacco, and conversely the higher ascorbate contents obtained in a PMI over-expressing line, and the lower ascorbate levels in the Arabidopsis VTC1 mutants all argue in favor of the linear L-galactose pathway (reviewed in [PMID 18824398]). Another controversial is on VTC2/VTC5. Two activities of VTC2 have been reported, GDP-L-galactose phosphorylase and GDP-L-galactose: hexose-1-P guanylyltransferase. One study suggested the major activity of VTC2 being the guanylyltransferase activity [PMID 17485667], whereas another study suggested phosphorylase being the major activity of VTC2 [PMID 17462988]. The guanylyltransferase activity is critical for the VTC2 cycle and the extended VTC2 cycle. Nonetheless, both activities lead to the formation of L-galactose-1-P, an intermediate in the L-galactose pathway. Arabidopsis double mutants of VTC2/VTC5 are seedling lethal, which can be rescued by supplementation with L-galactose [PMID 17877701]. It demonstrates that the L-galactose pathway is a critical source of ascorbate, at least in Arabidopsis. The extended VTC2 cycle, includes an extra yet unidentified enzyme in comparison with the VTC2 cycle. The putative GDP-D-mannose 2"-epimerase catalyzes the reversible conversion of GDP-D-glucose to GDP-D-mannose. GDP-D-glucose, that can be formed by VTC2, strongly inhibits the GDP-D-mannose 3",5"-epimerase, another enzyme in the VTC2 cycle. Thus, the conversion of the "toxic" GDP-D-glucose by the extended VTC2 cycle puts the pathway in favor over the original VTC2 cycle (reviewed in [PMID 17950389]). In addition, the extended VTC2 cycle can make direct use of D-glucose-1-P which is derived from photosynthesis. The intermediate GDP-sugars in ascorbate biosynthesis are also substrates for cell wall polysaccharides and protein glycosylation. Regulation of ascorbate biosynthesis: Ascorabte biosynthesis is regulated at multiple levels (reviewed in [PMID 18824398]). Jasmonates, which have been shown to increase ascorbate levels in Arabidopsis, were found to induce expression of several genes in the ascorbate biosynthesis pathway, including VTC1, GME (GDP-D-mannose 3",5"-epimerase), and VTC2/VTC5. In addition, VTC2/VTC5, VTC4 (L-galactose-1-P phosphatase), and L-galactono-1,4-lactone dehydrogenase which catalyzes the last step of the L-galactose pathway, were shown regulated by light. The enzyme activity of GME was found under feedback inhibition. Feedback inhibition of VTC2, not at the enzyme activity level, were indicated at the transcriptional level. Experiments with Arabidopsis cell suspension culture indicate that the rate limiting step in ascorbate biosynthesis occurs between D-mannose and L-galactose [PMID 10517845, 16413588]. GME possibly catalyzes the rate limiting step in this pathway [PMID 16413588].

Reactions in order:
1. β-D-fructofuranose 6-phosphate <=> D-mannopyranose 6-phosphate (EC 5.3.1.8; MANNPISOM-RXN)
   enzyme: mannose-6-phosphate isomerase, encoded by Zm00018ab129580, Zm00018ab173080, Zm00018ab279200, Zm00018ab351160
2. D-mannopyranose 6-phosphate => α-D-mannose 1-phosphate (EC 5.4.2.8; PHOSMANMUT-RXN)
   enzyme: phosphomannomutase, encoded by Zm00018ab067990, Zm00018ab320630, Zm00018ab323560
3. H+ + α-D-mannose 1-phosphate + GTP => GDP-α-D-mannose + diphosphate (EC 2.7.7.13; 2.7.7.13-RXN)
   enzyme: mannose-1-phosphate guanylyltransferase, encoded by Zm00018ab007520, Zm00018ab012510, Zm00018ab152610, Zm00018ab385310, Zm00018ab419280
4. GDP-α-D-mannose <=> GDP-β-L-galactose (EC 5.1.3.18; RXN-1882)
   enzyme: GDP-mannose 3,5-epimerase, encoded by Zm00018ab050610, Zm00018ab173420
5. GDP-β-L-galactose + phosphate => H+ + GDP + β-L-galactose 1-phosphate (EC 2.7.7.69; RXNQT-4141)
   enzyme: GDP-L-galactose/GDP-D-glucose: hexose 1-phosphate guanylyltransferase, encoded by Zm00018ab148980, Zm00018ab277700
6. β-L-galactose 1-phosphate + H2O => L-galactopyranose + phosphate (EC 3.1.3.93; RXNQT-4142)
   enzyme: L-galactose 1-phosphate phosphatase, encoded by Zm00018ab349390
7. L-galactopyranose + NAD+ => H+ + L-galactono-1,4-lactone + NADH (EC 1.1.1.316; RXN-1884)
   enzyme: L-galactose 1-dehydrogenase, encoded by Zm00018ab428060
8. 2 oxidized c-type cytochrome + L-galactono-1,4-lactone => L-ascorbate + 2 reduced c-type cytochrome + 3 H+ (EC 1.3.2.3; GALACTONOLACTONE-DEHYDROGENASE-RXN)
   enzyme: L-galactonolactone dehydrogenase, encoded by Zm00018ab095620, Zm00018ab443350

Genes (20): Zm00018ab129580, Zm00018ab173080, Zm00018ab279200, Zm00018ab351160, Zm00018ab067990, Zm00018ab320630, Zm00018ab323560, Zm00018ab007520, Zm00018ab012510, Zm00018ab152610, Zm00018ab385310, Zm00018ab419280, Zm00018ab050610, Zm00018ab173420, Zm00018ab148980, Zm00018ab277700, Zm00018ab349390, Zm00018ab428060, Zm00018ab095620, Zm00018ab443350
